3-deoxy-D-manno-octulosonate biosynthesis in Algibacter marinivivus

Class: Carbohydrate biosynthesis. Proteins placed by automatic annotation (unreviewed entries).

Sub-pathway: 3-deoxy-D-manno-octulosonate from D-ribulose 5-phosphate
Step 2 of 3: 3-deoxy-8-phosphooctulonate synthase (EC 2.5.1.55). Genes: DIS18_14085 (A0A2U2X201)
  D-arabinose 5-phosphate + phosphoenolpyruvate + H2O = 3-deoxy-alpha-D-manno-2-octulosonate-8-phosphate + phosphate [RHEA:14053]
